Organism: Rattus norvegicus (translated from human by orthology)

Regulation collected from pathway and interaction resources:
1. Arid3a acts on [this gene product] [SPIKE; PMID 12193717]
2. Foxp3 regulates transcription of [this gene product] [HTRIdb; PMID 20554955]
3. Transcription factors without a cited paper, each regulates transcription of [this gene product]: Arid3a [TFe, DoRothEA confidence A]

Target: M0RE02
Identifier: M0RE02